Fatty acid biosynthesis in Lentilactobacillus hilgardii DSM 20176 = ATCC 8290

Class: Lipid metabolism. Proteins placed by automatic annotation (unreviewed entries).

Member: beta-ketoacyl-[acyl-carrier-protein] synthase III (EC 2.3.1.180). Genes: fabHA (HMPREF0519_0759, C0XHP8)
  malonyl-[ACP] + acetyl-CoA + H(+) = 3-oxobutanoyl-[ACP] + CO2 + CoA [RHEA:12080]
Member: beta-ketoacyl-[acyl-carrier-protein] synthase I (EC 2.3.1.41); beta-ketoacyl-[acyl-carrier-protein] synthase II (EC 2.3.1.179). Genes: fabF (HMPREF0519_0763, C0XHQ2)
  a fatty acyl-[ACP] + malonyl-[ACP] + H(+) = a 3-oxoacyl-[ACP] + holo-[ACP] + CO2 [RHEA:22836]
  (9Z)-hexadecenoyl-[ACP] + malonyl-[ACP] + H(+) = 3-oxo-(11Z)-octadecenoyl-[ACP] + holo-[ACP] + CO2 [RHEA:55040]
Other members. Genes: acpP (HMPREF0519_0760, C0XHP9), accB (HMPREF0519_0764, C0XHQ3), acpP (HMPREF0519_2314, C0XM53)
